Base excision repair - Stenotrophomonas cyclobalanopsidis
KEGG pathway scyc03410
Organism: Stenotrophomonas cyclobalanopsidis (Prokaryotes > Bacteria > other Gammaproteobacteria > Stenotrophomonas)
Genes are placed on KEGG's reference pathway by orthology. The organism may not use every step.
Only part of this genome's gene assignments is listed here.
Class: Genetic Information Processing > Replication and repair

Genes:
ligA (AB1723_07575): DNA ligase (NAD+) [K01972; EC 6.5.1.2]
polA (AB1723_14645): DNA polymerase I [K02335; EC 2.7.7.7]
mutY (AB1723_03800): A/G-specific adenine glycosylase [K03575; EC 3.2.2.31]
ung (AB1723_13125): uracil-DNA glycosylase [K03648; EC 3.2.2.27]
recJ (AB1723_04970): single-stranded-DNA-specific exonuclease [K07462; EC 3.1.-.-]
mutM (AB1723_15690): formamidopyrimidine-DNA glycosylase [K10563; EC 3.2.2.23, 4.2.99.18]
nth (AB1723_02730): endonuclease III [K10773; EC 3.2.2.-, 4.2.99.18]
AB1723_17960: UdgX family uracil-DNA binding protein [K21929; EC 3.2.2.27]
